Pathway: Streptomycin biosynthesis - Staphylococcus saprophyticus
KEGG pathway ssp00521
Organism: Staphylococcus saprophyticus (Prokaryotes > Bacteria > Bacilli > Staphylococcus)
Genes are placed on KEGG's reference pathway by orthology. The organism may not use every step.
Class: Metabolism > Biosynthesis of other secondary metabolites

Reactions
- D-Glucose 1-phosphate <=> D-Glucose 6-phosphate (R08639, EC 5.4.2.2). Catalysed by phosphoglucomutase: SSP1737.
- 1D-myo-Inositol 3-phosphate => myo-Inositol. 1D-myo-Inositol 3-phosphate + H2O <=> myo-Inositol + Orthophosphate (R01187, EC 3.1.3.25). Catalysed by myo-inositol-1(or 4)-monophosphatase: SSP0599, SSP1682.
- D-Glucose => D-Glucose 6-phosphate. ATP + D-Glucose <=> ADP + D-Glucose 6-phosphate (R00299, EC 2.7.1.2). Catalysed by glucokinase: SSP1209.
